Transport in Mycobacterium sinense 852014 51077 SCH5608930 a
Subsystem of EMBL GEMs Mycobacterium sinense 852014 51077 SCH5608930 a, a genome-scale metabolic model of Mycobacterium sinense 852014 51077 SCH5608930 a. It holds 53 reactions and 29 genes.
The model file names no subsystems; reactions are grouped by the subsystem or pathway that their identifiers have in BiGG, VMH, KEGG or MetaCyc, so a group may be only a fragment of its pathway.

1. 2 Phosphoglycolate transport inout via proton symport (2PGLYCt6)
   H+ [extracellular space] + 2-Phosphoglycolate [extracellular space] ⇌ 2-Phosphoglycolate [cytosol] + H+ [cytosol]

2. L arabinitol transport via passive diffusion (ABTt_1)
   L Arabinitol [extracellular space] ⇌ L Arabinitol [cytosol]

3. ACYSBMNt
   Acetyl-cystine-bimane [cytosol] ⇌ Acetyl-cystine-bimane [extracellular space]

4. L asparagine reversible transport via proton symport (ASNt2r)
   L-Asparagine [extracellular space] + H+ [extracellular space] ⇌ L-Asparagine [cytosol] + H+ [cytosol]
   Genes: WP_064855555.1

5. BMNt
   Bimane [cytosol] ⇌ Bimane [extracellular space]

6. Butanesulfonate transport via ABC system (BUTSabc)
   ATP [cytosol] + H2O [cytosol] + Butanesulfonate [extracellular space] → ADP [cytosol] + H+ [cytosol] + Phosphate [cytosol] + Butanesulfonate [cytosol]

7. Calcium transport inout via proton antiporter (CAt4)
   Calcium [cytosol] + H+ [extracellular space] ⇌ H+ [cytosol] + Calcium [extracellular space]

8. Choline sulfate transport in via ABC system (CHOLSabc_1)
   ATP [cytosol] + H2O [cytosol] + Choline sulfate [extracellular space] → ADP [cytosol] + H+ [cytosol] + Phosphate [cytosol] + Choline sulfate [cytosol]

9. Chloride transport via proton antiport (2:1) (periplasm) (CLt3r_2)
   H+ [cytosol] + 2 Chloride [extracellular space] ⇌ 2 Chloride [cytosol] + H+ [extracellular space]

10. Cobalt (Co+2) transport via diffusion (extracellular to cytoplasm) (COBALTt5)
   Co2+ [cytosol] ⇌ Co2+ [extracellular space]
   Genes: WP_064854581.1

11. Crotonobetaine transport in via ABC system (CTBTabc)
   ATP [cytosol] + H2O [cytosol] + Crotonobetaine [extracellular space] → ADP [cytosol] + Crotonobetaine [cytosol] + H+ [cytosol] + Phosphate [cytosol]

12. Diacetyl transport out via proton antiport (DACTt3)
   H+ [extracellular space] + Diacetyl [cytosol] → H+ [cytosol] + Diacetyl [extracellular space]

13. Ethanesulfonate transport via ABC system (ETHSabc)
   ATP [cytosol] + H2O [cytosol] + Ethanesulfonate [extracellular space] → ADP [cytosol] + H+ [cytosol] + Phosphate [cytosol] + Ethanesulfonate [cytosol]

14. Iron (II) transport via ABC system (FE2abc)
   ATP [cytosol] + H2O [cytosol] + Fe2+ [extracellular space] → ADP [cytosol] + Fe2+ [cytosol] + H+ [cytosol] + Phosphate [cytosol]
   Genes: WP_064856635.1 or (WP_064853664.1 and WP_064853706.1)

15. Iron (III) transport via ABC system (FE3abc), EC 3.6.3.30
   ATP [cytosol] + H2O [cytosol] + Fe3+ [extracellular space] → ADP [cytosol] + Fe3+ [cytosol] + H+ [cytosol] + Phosphate [cytosol]
   Genes: WP_064853664.1 and WP_064853706.1

16. Folate transport via proton simport (FOLt)
   H+ [extracellular space] + Folate [extracellular space] ⇌ H+ [cytosol] + Folate [cytosol]

17. D galactose transport in via proton symport (GALt2)
   D-Galactose [extracellular space] + H+ [extracellular space] → D-Galactose [cytosol] + H+ [cytosol]
   Genes: WP_064856692.1

18. D-galacturonate transport via proton symport, reversible (GALURt2r)
   D-Galacturonate [extracellular space] + H+ [extracellular space] ⇌ D-Galacturonate [cytosol] + H+ [cytosol]
   Genes: WP_082947111.1

19. D-glucose transport via ABC system (GLCabc), EC 3.6.3.17
   ATP [cytosol] + H2O [cytosol] + D-Glucose [extracellular space] → ADP [cytosol] + D-Glucose [cytosol] + H+ [cytosol] + Phosphate [cytosol]
   Genes: WP_064854577.1 and WP_064854578.1 and WP_064854579.1

20. D-glucuronate transport via proton symport, reversible (GLCURt2r)
   D-Glucuronate [extracellular space] + H+ [extracellular space] ⇌ D-Glucuronate [cytosol] + H+ [cytosol]
   Genes: WP_082947111.1

21. Glycine betaine transport via proton symport, reversible (GLYBt2r)
   Glycine betaine [extracellular space] + H+ [extracellular space] ⇌ Glycine betaine [cytosol] + H+ [cytosol]

22. Hexanesulfonate transport via ABC system (HEXSabc)
   ATP [cytosol] + H2O [cytosol] + Hexanesulfonate [extracellular space] → ADP [cytosol] + H+ [cytosol] + Phosphate [cytosol] + Hexanesulfonate [cytosol]

23. Ydroxyphenylacetate transport in via proton symporter (HPACt2r)
   H+ [extracellular space] + 4-Hydroxyphenylacetate [extracellular space] ⇌ H+ [cytosol] + 4-Hydroxyphenylacetate [cytosol]
   Genes: WP_064854125.1

24. Isethionate transport via ABC system (ISTNTabc)
   ATP [cytosol] + H2O [cytosol] + Isethionate [extracellular space] → ADP [cytosol] + H+ [cytosol] + Phosphate [cytosol] + Isethionate [cytosol]

25. Lactose transport via ABC system (import) (LCTSabc)
   ATP [cytosol] + H2O [cytosol] + Lactose [extracellular space] → ADP [cytosol] + H+ [cytosol] + Lactose [cytosol] + Phosphate [cytosol]
   Genes: WP_064855223.1 and WP_064855224.1 and WP_064855225.1

26. L LACt3 (L_LACt3)
   L-Lactate [cytosol] + H+ [extracellular space] → H+ [cytosol] + L-Lactate [extracellular space]
   Genes: WP_064856988.1

27. Maltose transport via ABC system (MALTabc), EC 3.6.3.19
   ATP [cytosol] + H2O [cytosol] + Maltose [extracellular space] → ADP [cytosol] + H+ [cytosol] + Maltose [cytosol] + Phosphate [cytosol]
   Genes: WP_064854577.1 and WP_064854578.1 and WP_064854579.1

28. MALTHPabc
   ATP [cytosol] + H2O [cytosol] + Maltoheptaose [extracellular space] → ADP [cytosol] + H+ [cytosol] + Maltoheptaose [cytosol] + Phosphate [cytosol]
   Genes: WP_064854577.1 and WP_064854578.1 and WP_064854579.1

29. Magnesium transport in/out via permease (no H+) (MGt5)
   Magnesium [extracellular space] → Magnesium [cytosol]
   Genes: WP_064854572.1 or WP_064854581.1

30. Manganese transport in via proton symport (MNt2)
   H+ [extracellular space] + Mn2+ [extracellular space] → H+ [cytosol] + Mn2+ [cytosol]
   Genes: WP_064855038.1

31. Nitrate transport in via nitrite antiport (NO3t7)
   Nitrite [cytosol] + Nitrate [extracellular space] → Nitrate [cytosol] + Nitrite [extracellular space]
   Genes: WP_064854703.1

32. O-antigen unit (O5) translocase (OAO5t3pp)
   H+ [periplasm] + Undecaprenyl diphosphate galactose-rhamnose-mannose-abequose-acetyl [cytosol] → H+ [cytosol] + Undecaprenyl diphosphate galactose-rhamnose-mannose-abequose-acetyl [periplasm]

33. O-antigen unit (O5) translocase (OAO5t3ex)
   Undecaprenyl diphosphate galactose-rhamnose-mannose-abequose-acetyl [periplasm] → Undecaprenyl diphosphate galactose-rhamnose-mannose-abequose-acetyl [extracellular space]

34. Pdima translocase (PDIMAT)
   Phthiocerol dimycocerosate A (Mtb) [cytosol] → Phthiocerol dimycocerosate A (Mtb) [extracellular space]
   Genes: WP_064853906.1

35. Phosphate transport via ABC system (PIabc), EC 3.6.3.27
   ATP [cytosol] + H2O [cytosol] + Phosphate [extracellular space] → ADP [cytosol] + H+ [cytosol] + 2 Phosphate [cytosol]
   Genes: WP_064854295.1

36. Ppdima translocase (PPDIMAT)
   Phenol phthiocerol dimycocerosate (Mtb) [cytosol] → Phenol phthiocerol dimycocerosate (Mtb) [extracellular space]
   Genes: WP_064853906.1

37. D-ribose transport via ABC system (RIBabc), EC 3.6.3.17
   ATP [cytosol] + H2O [cytosol] + D-Ribose [extracellular space] → ADP [cytosol] + H+ [cytosol] + Phosphate [cytosol] + D-Ribose [cytosol]
   Genes: WP_064854577.1 and WP_064854578.1 and WP_064854579.1

38. SKMt2
   H+ [extracellular space] + Shikimate [extracellular space] ⇌ H+ [cytosol] + Shikimate [cytosol]
   Genes: WP_064855167.1

39. Spermidine transport via ABC system (SPMDabc), EC 3.6.3.31
   ATP [cytosol] + H2O [cytosol] + Spermidine [extracellular space] → ADP [cytosol] + H+ [cytosol] + Phosphate [cytosol] + Spermidine [cytosol]

40. Sulfur diffusion (St)
   Sulfur [extracellular space] ⇌ Sulfur [cytosol]
   Genes: none (spontaneous)

41. Sulfoacetate transport via ABC system (SULAabc)
   ATP [cytosol] + H2O [cytosol] + Sulfoacetate [extracellular space] → ADP [cytosol] + H+ [cytosol] + Phosphate [cytosol] + Sulfoacetate [cytosol]

42. Sulfate transport via ABC system (SULabc), EC 3.6.3.25
   ATP [cytosol] + H2O [cytosol] + Sulfate [extracellular space] → ADP [cytosol] + H+ [cytosol] + Phosphate [cytosol] + Sulfate [cytosol]
   Genes: WP_064853682.1 and WP_064853683.1 and WP_064853684.1 and WP_064853685.1

43. Tartrate/succinate antiporter (TARTRt7)
   Succinate [cytosol] + L-tartrate [extracellular space] ⇌ L-tartrate [cytosol] + Succinate [extracellular space]
   Genes: WP_064854125.1

44. Taurine transport via ABC system (TAURabc), EC 3.6.3.36
   ATP [cytosol] + H2O [cytosol] + Taurine [extracellular space] → ADP [cytosol] + H+ [cytosol] + Phosphate [cytosol] + Taurine [cytosol]

45. L threonine reversible transport via proton symport (THRt2r)
   H+ [extracellular space] + L-Threonine [extracellular space] ⇌ H+ [cytosol] + L-Threonine [cytosol]
   Genes: WP_064853807.1

46. Trehalose  transport via ABC system (TREabc)
   ATP [cytosol] + H2O [cytosol] + Trehalose [extracellular space] → ADP [cytosol] + H+ [cytosol] + Phosphate [cytosol] + Trehalose [cytosol]
   Genes: WP_064854577.1 and WP_064854578.1 and WP_064854579.1

47. Trehalose transport via PEP:Pyr PTS (TREpts), EC 2.7.1.69
   Phosphoenolpyruvate [cytosol] + Trehalose [extracellular space] → Pyruvate [cytosol] + Alpha,alpha'-Trehalose 6-phosphate [cytosol]

48. Thiosulfate transport via ABC system (TSULabc), EC 3.6.3.25
   ATP [cytosol] + H2O [cytosol] + Thiosulfate [extracellular space] → ADP [cytosol] + H+ [cytosol] + Phosphate [cytosol] + Thiosulfate [cytosol]
   Genes: WP_064853682.1 and WP_064853683.1 and WP_064853684.1 and WP_064853685.1

49. D-xylose transport via ABC system (XYLabc)
   ATP [cytosol] + H2O [cytosol] + D-Xylose [extracellular space] → ADP [cytosol] + H+ [cytosol] + Phosphate [cytosol] + D-Xylose [cytosol]
   Genes: WP_064854577.1 and WP_064854578.1 and WP_064854579.1

50. Citrate transport in via Zn complex (CITt15)
   Citrate [extracellular space] + H+ [extracellular space] + Zinc [extracellular space] → Citrate [cytosol] + H+ [cytosol] + Zinc [cytosol]

51. Zinc transport out via antiport (ZN2t4)
   Zinc [cytosol] + H+ [extracellular space] + Potassium [extracellular space] → H+ [cytosol] + Potassium [cytosol] + Zinc [extracellular space]
   Genes: WP_064854448.1

52. Copper transport via ABC system (Cuabc), EC 3.6.3.4
   ATP [cytosol] + H2O [cytosol] + Cu2+ [extracellular space] → ADP [cytosol] + Cu2+ [cytosol] + H+ [cytosol] + Phosphate [cytosol]
   Genes: WP_064856929.1

53. Copper export via ATPase (Cut1), EC 3.6.3.4
   ATP [cytosol] + Cu2+ [cytosol] + H2O [cytosol] → ADP [cytosol] + H+ [cytosol] + Phosphate [cytosol] + Cu2+ [extracellular space]
   Genes: WP_064856507.1 or WP_064856929.1

Genes: WP_064855555.1, WP_064854581.1, WP_064856929.1, WP_064856507.1, WP_064856635.1, WP_064853664.1, WP_064853706.1, WP_064856692.1, WP_082947111.1, WP_064854577.1, WP_064854578.1, WP_064854579.1, WP_064854125.1, WP_064855223.1, WP_064855224.1, WP_064855225.1, WP_064856988.1, WP_064854572.1, WP_064855038.1, WP_064854703.1, WP_064853906.1, WP_064854295.1, WP_064855167.1, WP_064853682.1, WP_064853683.1, WP_064853684.1, WP_064853685.1, WP_064853807.1, WP_064854448.1